Organism: Corynebacterium tuscaniense. Proteins placed by automatic annotation (unreviewed entries).

Sub-pathway: thiamine phosphate from 4-amino-2-methyl-5-diphosphomethylpyrimidine and 4-methyl-5-(2-phosphoethyl)-thiazole
Step 1 of 1: thiamine phosphate synthase (EC 2.5.1.3); hydroxymethylpyrimidine kinase (EC 2.7.1.49); phosphooxymethylpyrimidine kinase (EC 2.7.4.7). Genes: thiD (CJ203_03920, A0A2N6T6C7)
  4-methyl-5-(2-phosphooxyethyl)-thiazole + 4-amino-2-methyl-5-(diphosphooxymethyl)pyrimidine + H(+) = thiamine phosphate + diphosphate [RHEA:22328]
  2-[(2R,5Z)-2-carboxy-4-methylthiazol-5(2H)-ylidene]ethyl phosphate + 4-amino-2-methyl-5-(diphosphooxymethyl)pyrimidine + 2 H(+) = thiamine phosphate + CO2 + diphosphate [RHEA:47844]
  2-(2-carboxy-4-methylthiazol-5-yl)ethyl phosphate + 4-amino-2-methyl-5-(diphosphooxymethyl)pyrimidine + 2 H(+) = thiamine phosphate + CO2 + diphosphate [RHEA:47848]
  4-amino-5-hydroxymethyl-2-methylpyrimidine + ATP = 4-amino-2-methyl-5-(phosphooxymethyl)pyrimidine + ADP + H(+) [RHEA:23096]
  4-amino-2-methyl-5-(phosphooxymethyl)pyrimidine + ATP = 4-amino-2-methyl-5-(diphosphooxymethyl)pyrimidine + ADP [RHEA:19893]
Step 1 of 1: thiamine phosphate synthase (EC 2.5.1.3). Genes: thiE (CJ203_08740, A0A2N6T3L2)
  2-[(2R,5Z)-2-carboxy-4-methylthiazol-5(2H)-ylidene]ethyl phosphate + 4-amino-2-methyl-5-(diphosphooxymethyl)pyrimidine + 2 H(+) = thiamine phosphate + CO2 + diphosphate [RHEA:47844]
  2-(2-carboxy-4-methylthiazol-5-yl)ethyl phosphate + 4-amino-2-methyl-5-(diphosphooxymethyl)pyrimidine + 2 H(+) = thiamine phosphate + CO2 + diphosphate [RHEA:47848]
  4-methyl-5-(2-phosphooxyethyl)-thiazole + 4-amino-2-methyl-5-(diphosphooxymethyl)pyrimidine + H(+) = thiamine phosphate + diphosphate [RHEA:22328]

Sub-pathway: thiamine diphosphate from thiamine phosphate
Step 1 of 1: thiamine-phosphate kinase (EC 2.7.4.16). Genes: thiL (CJ203_02280, A0A2N6T7G1)
  thiamine phosphate + ATP = thiamine diphosphate + ADP [RHEA:15913]

Not placed at a step:
Member: glycine oxidase (EC 1.4.3.19). Genes: thiO (CJ203_08765, A0A2N6T3I5)
  glycine + O2 + H2O = glyoxylate + H2O2 + NH4(+) [RHEA:11532]
Member: thiazole synthase (EC 2.8.1.10). Genes: thiG (CJ203_08775, A0A2N6T3H5)
  [ThiS sulfur-carrier protein]-C-terminal-Gly-aminoethanethioate + 2-iminoacetate + 1-deoxy-D-xylulose 5-phosphate = [ThiS sulfur-carrier protein]-C-terminal Gly-Gly + 2-[(2R,5Z)-2-carboxy-4-methylthiazol-5(2H)-ylidene]ethyl phosphate + 2 H2O + H(+) [RHEA:26297]
Member: aminopyrimidine aminohydrolase (EC 3.5.99.2). Genes: tenA (CJ203_03910, A0A2N6T669), CJ203_03915 (A0A2N6T671)
  4-amino-5-aminomethyl-2-methylpyrimidine + H2O = 4-amino-5-hydroxymethyl-2-methylpyrimidine + NH4(+) [RHEA:31799]
  thiamine + H2O = 5-(2-hydroxyethyl)-4-methylthiazole + 4-amino-5-hydroxymethyl-2-methylpyrimidine + H(+) [RHEA:17509]

Pathway: thiamine diphosphate biosynthesis (cofactor biosynthesis) in Corynebacterium tuscaniense.
